DUMP biosynthesis in Novosphingobium silvae

Class: Pyrimidine metabolism. Proteins placed by automatic annotation (unreviewed entries).

Sub-pathway: dUMP from dCTP (dUTP route)
Step 1 of 2: dCTP deaminase (EC 3.5.4.13). Genes: dcd (GR702_13825, A0A7X4K793)
  dCTP + H2O + H(+) = dUTP + NH4(+) [RHEA:22680]
Step 2 of 2: dUTP diphosphatase (EC 3.6.1.23). Genes: dut (GR702_07345, A0A7X4GFB0)
  dUTP + H2O = dUMP + diphosphate + H(+) [RHEA:10248]
